Coenzyme A biosynthesis in Haloactinospora alba

Class: Cofactor biosynthesis. Proteins placed by automatic annotation (unreviewed entries).

Sub-pathway: CoA from (R)-pantothenate
Step 1 of 5: pantothenate kinase (EC 2.7.1.33). Genes: coaA (FHX37_3003, A0A543NMG6), coaX (FHX37_3148, A0A543NMU9)
  (R)-pantothenate + ATP = (R)-4'-phosphopantothenate + ADP + H(+) [RHEA:16373]
Step 3 of 5: phosphopantothenoylcysteine decarboxylase (EC 4.1.1.36); phosphopantothenate--cysteine ligase (CTP) (EC 6.3.2.5). Genes: coaBC (FHX37_1254, A0A543NHQ0)
  N-[(R)-4-phosphopantothenoyl]-L-cysteine + H(+) = (R)-4'-phosphopantetheine + CO2 [RHEA:16793]
  (R)-4'-phosphopantothenate + L-cysteine + CTP = N-[(R)-4-phosphopantothenoyl]-L-cysteine + CMP + diphosphate + H(+) [RHEA:19397]
Step 4 of 5: pantetheine-phosphate adenylyltransferase (EC 2.7.7.3). Genes: coaD (FHX37_0571, A0A543NFS4)
  (R)-4'-phosphopantetheine + ATP + H(+) = 3'-dephospho-CoA + diphosphate [RHEA:19801]
Step 5 of 5: dephospho-CoA kinase (EC 2.7.1.24). Genes: coaE (FHX37_1385, A0A543NIA1)
  3'-dephospho-CoA + ATP = ADP + CoA + H(+) [RHEA:18245]
